acetaldehyde biosynthesis I

Organism: Linum usitatissimum
Source: FlaxCyc enzyme list, placed on PMN pathways by enzyme name (computationally predicted pathway/genome database)

Reactions in order:
1. ethanol + NAD+ <=> acetaldehyde + NADH + H+ (EC 1.1.1.1; ALCOHOL-DEHYDROG-RXN)
   enzyme: alcohol dehydrogenase, encoded by LUS10029759.G, LUS10029757.G, LUS10040457.G, LUS10034042.G, LUS10004785.G, LUS10004786.G, LUS10021239.G, LUS10010506.G, LUS10005650.G, LUS10005651.G, LUS10022853.G, LUS10023572.G, LUS10031890.G, LUS10000624.G, LUS10042786.G, LUS10042787.G, LUS10033241.G, LUS10000496.G, LUS10000497.G, LUS10031319.G

Genes (20): LUS10029759.G, LUS10029757.G, LUS10040457.G, LUS10034042.G, LUS10004785.G, LUS10004786.G, LUS10021239.G, LUS10010506.G, LUS10005650.G, LUS10005651.G, LUS10022853.G, LUS10023572.G, LUS10031890.G, LUS10000624.G, LUS10042786.G, LUS10042787.G, LUS10033241.G, LUS10000496.G, LUS10000497.G, LUS10031319.G

Identifier: PWY-6333
Synonyms: anoxic acetaldehyde biosynthesis; flooding related acetaldehyde biosynthesis
Pathway class: Acetaldehyde Biosynthesis
Linked pathways: pyruvate -> glycolysis I (from glucose 6-phosphate)
Evidence in the reference record: experimental
References: PMID 12857811

Summary (from the reference record of this pathway):
Acetaldehyde is one of the products that are released by plants into the atmosphere. This compound is reactive and of immense interest to atmospheric chemists, who are not able to account for large amounts of biogenic acetaldehyde [PMID 19538397]. This pathway describes the biosynthesis of acetaldehyde under flooding conditions. Under these conditions acetaldehyde is primarily emmited from the roots. One source of acetaldehyde is ethanol, which is produced under anoxic conditions. The ethanol is reduced to acetaldehyde by alcohol dehydrogenase enzymes. Another source for acetaldehyde is pyruvate. The roots use glycosis as the main source of ATP under flooding, resulting in pyruvate formation. The pyruvate is decarboxylated by the pyruvate decarboxylase (PDC) to form acetaldehyde. Pyruvic decarboxylase (PDC) is essential for the survival of plants under anaerobic conditions [PMID 8806407]. Sequence comparison of cis-regulating signals of acetaldehyde dehydrogenase (adh) from different species such as Nicotiana tabacum, Pisum sativum and Zea mays showed that a short stretch of the promoter region may be involved in the anaerobic regulation of plant adh genes [PMID 3309331].
